Photosystem I in Salinibacterium UTAS2018

Genome GCF_004118935.1 (Actinomycetota); 1 of 17 orthologous groups present.

- Ycf3, Photosystem I assembly protein Ycf3, contains TPR repeats (COG5713): ESZ53_RS08710 (WP_129072465.1, 934 aa)
Not found in this genome: PsaA (COG5701), PsaB (COG5702), PsaC (COG5703), PsaD (COG5704), PsaE (COG5705), PsaF (COG5706), PsaI (COG5707), PsaJ (COG5708), PsaK (COG5709), PsaL (COG5710), PsaM (COG5711), Ycf4 (COG5712), Ycf37 (COG5714), Ycf33 (COG5715), LHCA5 (COG5743), PsaX (COG5745)
